Protein homeostasis > ubiquitin-proteasome system > ubiquitin-fold protein conjugation > Cullin-based ubiquitylation complexes > SKP1-CUL1-FBX (SCF) E3 ubiquitin ligase complexes
Trochodendron aralioides, MapMan bin assignment (PLAZA 5.0)

Identifier: 19.2.2.8.1
Parent bin: Protein homeostasis > ubiquitin-proteasome system > ubiquitin-fold protein conjugation > Cullin-based ubiquitylation complexes
Child terms with annotated genes: Protein homeostasis > ubiquitin-proteasome system > ubiquitin-fold protein conjugation > Cullin-based ubiquitylation complexes > SKP1-CUL1-FBX (SCF) E3 ubiquitin ligase complexes > scaffold component CUL1/CUL2 (5); Protein homeostasis > ubiquitin-proteasome system > ubiquitin-fold protein conjugation > Cullin-based ubiquitylation complexes > SKP1-CUL1-FBX (SCF) E3 ubiquitin ligase complexes > target protein binding component SKP1/ASK1 (13); Protein homeostasis > ubiquitin-proteasome system > ubiquitin-fold protein conjugation > Cullin-based ubiquitylation complexes > SKP1-CUL1-FBX (SCF) E3 ubiquitin ligase complexes > UBQ-E2-recruiting component RBX1 (2); Protein homeostasis > ubiquitin-proteasome system > ubiquitin-fold protein conjugation > Cullin-based ubiquitylation complexes > SKP1-CUL1-FBX (SCF) E3 ubiquitin ligase complexes > F-BOX substrate adaptor activities (102); Protein homeostasis > ubiquitin-proteasome system > ubiquitin-fold protein conjugation > Cullin-based ubiquitylation complexes > SKP1-CUL1-FBX (SCF) E3 ubiquitin ligase complexes > adaptor protein exchange factor (CAND1) (1)

Protein homeostasis > ubiquitin-proteasome system > ubiquitin-fold protein conjugation > Cullin-based ubiquitylation complexes > SKP1-CUL1-FBX (SCF) E3 ubiquitin ligase complexes > scaffold component CUL1/CUL2 (5):
- TAR362G0414
- TAR633G1636
- TAR636G0132
- TAR636G0510
- TAR365G0463

Protein homeostasis > ubiquitin-proteasome system > ubiquitin-fold protein conjugation > Cullin-based ubiquitylation complexes > SKP1-CUL1-FBX (SCF) E3 ubiquitin ligase complexes > target protein binding component SKP1/ASK1 (13):
- TAR350G0001
- TAR350G0002
- TAR369G0728
- TAR374G0481
- TAR375G0137
- TAR375G0510
- TAR375G0720
- TAR376G0158
- TAR381G0436
- TAR625G1340
- TAR627G0955
- TAR628G0977
- TAR628G1647

Protein homeostasis > ubiquitin-proteasome system > ubiquitin-fold protein conjugation > Cullin-based ubiquitylation complexes > SKP1-CUL1-FBX (SCF) E3 ubiquitin ligase complexes > UBQ-E2-recruiting component RBX1 (2):
TAR624G0018 TAR626G0050

Protein homeostasis > ubiquitin-proteasome system > ubiquitin-fold protein conjugation > Cullin-based ubiquitylation complexes > SKP1-CUL1-FBX (SCF) E3 ubiquitin ligase complexes > F-BOX substrate adaptor activities (102):
TAR362G0402 TAR362G1081 TAR362G1267 TAR365G0626 TAR365G1056 TAR365G1109 TAR365G1116 TAR369G0060 TAR369G0073 TAR369G0559 TAR369G0746 TAR369G0753 TAR371G0093 TAR371G0292 TAR371G0430 TAR371G0698 TAR374G0203 TAR374G1264 TAR376G0028 TAR376G0082 TAR376G0134 TAR376G0200 TAR376G0320 TAR376G0516 TAR376G1075
TAR376G1185 TAR381G0023 TAR381G0796 TAR381G0845 TAR381G0898 TAR381G1155 TAR381G1225 TAR381G1399 TAR381G1454 TAR381G1473 TAR383G0168 TAR383G0402 TAR383G0567 TAR622G0196 TAR622G0641 TAR622G0792 TAR622G1324 TAR623G0157 TAR623G1068 TAR624G0062 TAR624G0295 TAR624G0325 TAR624G0326 TAR624G0469 TAR624G0498
TAR624G0631 TAR625G0093 TAR625G0326 TAR625G0452 TAR625G0754 TAR625G0931 TAR625G1176 TAR625G1219 TAR625G1257 TAR626G0318 TAR626G0319 TAR626G0808 TAR626G0901 TAR626G1315 TAR626G1746 TAR626G1935 TAR627G0263 TAR627G0357 TAR627G0364 TAR627G1140 TAR628G0325 TAR628G0932 TAR628G0994 TAR628G1112 TAR628G1131
TAR628G1366 TAR628G1557 TAR628G1621 TAR628G1654 TAR629G0704 TAR629G1201 TAR629G1278 TAR629G1530 TAR629G1966 TAR629G2049 TAR629G2486 TAR629G2565 TAR629G2947 TAR629G3351 TAR629G3354 TAR633G0766 TAR633G0845 TAR633G2222 TAR633G2255 TAR636G0372 TAR636G1022 TAR636G2329 TAR636G2415 TAR636G2727 TAR636G2857
TAR636G3621 TAR636G3656

Protein homeostasis > ubiquitin-proteasome system > ubiquitin-fold protein conjugation > Cullin-based ubiquitylation complexes > SKP1-CUL1-FBX (SCF) E3 ubiquitin ligase complexes > adaptor protein exchange factor (CAND1) (1):
TAR376G0925
